Organism: Litoreibacter meonggei. Proteins placed by automatic annotation (unreviewed entries).

Sub-pathway: S-methyl-5-thio-alpha-D-ribose 1-phosphate from S-methyl-5'-thioadenosine (phosphorylase route)
Step 1 of 1: S-methyl-5'-thioadenosine phosphorylase (EC 2.4.2.28). Genes: mtnP (BCF46_0823, A0A497X5W2)
  S-methyl-5'-thioadenosine + phosphate = 5-(methylsulfanyl)-alpha-D-ribose 1-phosphate + adenine [RHEA:11852]

Pathway: L-methionine biosynthesis via salvage pathway (amino-acid biosynthesis) in Litoreibacter meonggei.
